Trehalose biosynthesis in Roseomonas mucosa

Class: Glycan biosynthesis. Proteins placed by automatic annotation (unreviewed entries).

Member: trehalose-phosphatase (EC 3.1.3.12). Genes: APZ41_002365 (A0A1S8DBQ3)
  alpha,alpha-trehalose 6-phosphate + H2O = alpha,alpha-trehalose + phosphate [RHEA:23420]
Other members. Genes: APZ41_018075 (A0A1S8D0C3)
